One subsystem of EMBL GEMs Cellulophaga baltica 18, a genome-scale metabolic model of Cellulophaga baltica 18: 3 reactions and 2 genes.
The model file names no subsystems; reactions are grouped by the subsystem or pathway that their identifiers have in BiGG, VMH, KEGG or MetaCyc, so a group may be only a fragment of its pathway.

reaction | equation | compartment | EC | gene rule | PMID
Glycine C acetyltransferase  irreversible | L-2-Amino-3-oxobutanoate + Coenzyme A → Acetyl-CoA + Glycine | cytosol | 2.3.1.37 | kbl [WP_024482552_1] | -
L-allo-Threonine Aldolase | L-Allo-threonine → Acetaldehyde + Glycine | cytosol | 4.1.2.5 | glyA [WP_024480821_1] | -
Threonine aldolase | L-Threonine → Acetaldehyde + Glycine | cytosol | 4.1.2.5 | glyA [WP_024480821_1] | -

Genes: kbl, glyA

Subsystem: Glycine, serine, alanine, and threonine metabolism